Terpenoid backbone biosynthesis - Thermofilum adornatum 1505
KEGG pathway tcb00900
Organism: Thermofilum adornatum 1505 (Prokaryotes > Archaea > Thermoproteota > Thermofilum)
Derived from the reference map by orthology, which does not show that the pathway is active here.
Class: Metabolism > Metabolism of terpenoids and polyketides

## C10-C20 isoprenoid biosynthesis, bacteria (module M00364, complete in this genome)
(1) Dimethylallyl diphosphate + Isopentenyl diphosphate => Geranyl diphosphate. Dimethylallyl diphosphate + Isopentenyl diphosphate <=> Diphosphate + Geranyl diphosphate (R01658, EC 2.5.1.1). Catalysed by geranylgeranyl diphosphate synthase, type I: TCARB_1904.
(2) Geranyl diphosphate + Isopentenyl diphosphate => trans,trans-Farnesyl diphosphate. Geranyl diphosphate + Isopentenyl diphosphate <=> Diphosphate + trans,trans-Farnesyl diphosphate (R02003, EC 2.5.1.10). Catalysed by geranylgeranyl diphosphate synthase, type I: TCARB_1904.
(3) trans,trans-Farnesyl diphosphate + Isopentenyl diphosphate => Geranylgeranyl diphosphate. trans,trans-Farnesyl diphosphate + Isopentenyl diphosphate <=> Diphosphate + Geranylgeranyl diphosphate (R02061, EC 2.5.1.29). Catalysed by geranylgeranyl diphosphate synthase, type I: TCARB_1904.

## C5 isoprenoid biosynthesis, mevalonate pathway, archaea (module M00849, partly present)
(1) Acetyl-CoA <=> Acetoacetyl-CoA. 2 Acetyl-CoA <=> CoA + Acetoacetyl-CoA (R00238, EC 2.3.1.9). Catalysed by acetyl-CoA C-acetyltransferase: TCARB_0134, TCARB_1059.
(2) Acetoacetyl-CoA + Acetyl-CoA => (S)-3-Hydroxy-3-methylglutaryl-CoA. (S)-3-Hydroxy-3-methylglutaryl-CoA + CoA <=> Acetyl-CoA + H2O + Acetoacetyl-CoA (R01978, EC 2.3.3.10). Catalysed by hydroxymethylglutaryl-CoA synthase: TCARB_0133.
(3) (S)-3-Hydroxy-3-methylglutaryl-CoA <=> (R)-Mevalonate. (R)-Mevalonate + CoA + 2 NAD+ <=> (S)-3-Hydroxy-3-methylglutaryl-CoA + 2 NADH + 2 H+ (R02081, EC 1.1.1.88). Catalysed by hydroxymethylglutaryl-CoA reductase: TCARB_0302.
(4) (R)-Mevalonate => (R)-5-Phosphomevalonate. ATP + (R)-Mevalonate <=> ADP + (R)-5-Phosphomevalonate (R02245, EC 2.7.1.36). Catalysed by mevalonate kinase: TCARB_0219.
(5) (R)-5-Phosphomevalonate => trans-Anhydromevalonate 5-phosphate. (R)-5-Phosphomevalonate <=> trans-Anhydromevalonate 5-phosphate + H2O (R12894, EC 4.2.1.182). Catalysed by phosphomecalonate degydratase small subunit: TCARB_0165; phosphomecalonate degydratase large subunit: TCARB_0166.
(6) trans-Anhydromevalonate 5-phosphate => Isopentenyl phosphate. trans-Anhydromevalonate 5-phosphate <=> Isopentenyl phosphate + CO2 (R12895, EC 4.1.1.126). Catalysed by anhydromevalonate phosphate decarboxylase: TCARB_1674.
(7) From the product of step 3: (R)-Mevalonate => (R)-Mevalonate 3-phosphate. Reaction R10779. No gene is listed for this step.
(8) (R)-Mevalonate 3-phosphate => (R)-Mevalonate 3,5-bisphosphate. Reaction R10780. No gene is listed for this step.
(9) (R)-Mevalonate 3,5-bisphosphate => Isopentenyl phosphate. Reaction R10781. No gene is listed for this step.
(10) Isopentenyl phosphate => Isopentenyl diphosphate. ATP + Isopentenyl phosphate <=> ADP + Isopentenyl diphosphate (R10093, EC 2.7.4.26). Catalysed by isopentenyl phosphate kinase: TCARB_1903.
(11) Isopentenyl diphosphate <=> Dimethylallyl diphosphate (R01123, EC 5.3.3.2). Catalysed by isopentenyl-diphosphate Delta-isomerase: TCARB_1529.

## Further reactions
Geranylgeranyl diphosphate => tritrans,heptacis-Undecaprenyl diphosphate. Geranylgeranyl diphosphate + 7 Isopentenyl diphosphate <=> 7 Diphosphate + tritrans,heptacis-Undecaprenyl diphosphate (R09730, EC 2.5.1.89). Catalysed by tritrans,polycis-undecaprenyl-diphosphate synthase [geranylgeranyl-diphosphate specific]: TCARB_0131.

## Modules complete in this genome
C10-C20 isoprenoid biosynthesis, bacteria (M00364)
C10-C20 isoprenoid biosynthesis, archaea (M00365)
